A KEGG organism pathway
Organism: Fervidobacterium thailandense (Prokaryotes > Bacteria > Thermotogota > Fervidobacterium)
The steps and any description are KEGG's general ones. This genome's genes are matched to them by orthology.
Only part of this genome's gene assignments is listed here.

Reactions
Ubiquinone + NADH + H+ => Ubiquinol + NAD+. Ubiquinone + NADH + H+ + 4 H+ <=> Ubiquinol + NAD+ + 4 H+ (R11945, EC 7.1.1.2). Catalysed by NADH-quinone oxidoreductase subunit F: nuoF (U0O82_03320).

Other genes on the map
atpB (U0O82_03130): F-type H+-transporting ATPase subunit a [K02108]
atpF (U0O82_03115): F-type H+-transporting ATPase subunit b [K02109]
atpA (U0O82_03105): F-type H+/Na+-transporting ATPase subunit alpha [K02111; EC 7.1.2.2, 7.2.2.1]
atpD (U0O82_03095): F-type H+/Na+-transporting ATPase subunit beta [K02112; EC 7.1.2.2, 7.2.2.1]
U0O82_03090: F0F1 ATP synthase subunit epsilon [K02114]
atpG (U0O82_03100): F-type H+-transporting ATPase subunit gamma [K02115]

Name of this pathway: Oxidative phosphorylation - Fervidobacterium thailandense
KEGG pathway fthl00190
Class: Metabolism > Energy metabolism

Modules complete in this genome
F-type ATPase, prokaryotes and chloroplasts (M00157)
